Tricarboxylic acid cycle in Phytophthora palmivora

Class: Carbohydrate metabolism. Proteins placed by automatic annotation (unreviewed entries).

Sub-pathway: succinate from succinyl-CoA (ligase route)
Step 1 of 1: succinate--CoA ligase (ADP-forming) (EC 6.2.1.5). Genes: PHPALM_547 (A0A2P4YUI6)
  succinate + ATP + CoA = succinyl-CoA + ADP + phosphate [RHEA:17661]

Sub-pathway: fumarate from succinate (eukaryal route)
Step 1 of 1: succinate dehydrogenase (EC 1.3.5.1). Genes: PHPALM_29072 (A0A2P4X8H6), PHPALM_20379 (A0A2P4XF11), PHPALM_18229 (A0A2P4XKA6)
  a quinone + succinate = fumarate + a quinol [RHEA:40523]

Not placed at a step:
Other members. Genes: PHPALM_4146 (A0A2P4YKM0)
